Glutamine biosynthesis in Pasteurella multocida sub multocida Pm70

Genome GCF_000006825.1 (Gammaproteobacteria); 2 of 6 orthologous groups present.

- GdhA, Glutamate dehydrogenase (COG0334; EC 1.4.1.2;EC 1.4.1.4): PM_RS00215 (WP_005724447.1, 449 aa)
- GlnA, Glutamine synthetase (COG0174; EC 6.3.1.2): PM_RS06120 (WP_010907056.1, 472 aa)
Not found in this genome: GltB1 (COG0067), GltB2 (COG0069), GltB3 (COG0070), GltD (COG0493)
